Glycerophospholipid metabolism in Microvirga thermotolerans

Class: Membrane lipid metabolism. Proteins placed by automatic annotation (unreviewed entries).

Member: glycerol-3-phosphate dehydrogenase [NAD(P)(+)] (EC 1.1.1.94); glycerol-3-phosphate dehydrogenase (NAD(+)) (EC 1.1.1.8). Genes: gpsA (GDR74_02130, A0A5P9JZH7)
  sn-glycerol 3-phosphate + NAD(+) = dihydroxyacetone phosphate + NADH + H(+) [RHEA:11092]
  sn-glycerol 3-phosphate + NADP(+) = dihydroxyacetone phosphate + NADPH + H(+) [RHEA:11096]
